XMP biosynthesis via de novo pathway in Mustela putorius furo

Class: Purine metabolism. Proteins placed by automatic annotation (unreviewed entries).

Sub-pathway: XMP from IMP
Step 1 of 1: IMP dehydrogenase (EC 1.1.1.205). Genes: G9K5R3, IMPDH1 (M3Y524)
  IMP + NAD(+) + H2O = XMP + NADH + H(+) [RHEA:11708]
